Efferocytosis - Parus major (Great Tit)
KEGG pathway pmaj04148
Organism: Parus major (Great Tit) (Eukaryotes > Animals > Birds > Passeriformes)
Derived from the reference map by orthology, which does not show that the pathway is active here.
Class: Cellular Processes > Transport and catabolism

Interactions and regulation (reference wiring, genes placed by orthology)
  CASP3 activates XKR8 group (XKR8, XKR9, XKR4, XKR7).
  CASP3 inhibits ATP8A1 group (ATP8A1, ATP8A2, ATP11C, ATP11B, ATP11A).
  XKR8 group binds BSG.
  XKR8 group changes state to Phosphatidylserine.
  Phosphatidylserine binds MFGE8, GAS6, PROS1, ADGRB1, 107210765 [TIMD4]/107210763 [HAVCR1] and STAB1/STAB2.
  MFGE8 binds ITGAV.
  ITGAV binds ITGB3/ITGB5.
  ITGB3/ITGB5 binds PTK2.
  PTK2 phosphorylates BCAR1.
  BCAR1 binds CRKL/CRK.
  CRKL/CRK activates DOCK1 by binding.
  DOCK1 activates RAC1.
  RAC1 activates ABCA7/ABCA1.
  GAS6 binds MERTK and TYRO3.
  MERTK indirectly activates MAPK1.
  MAPK1 indirectly induces expression of PTGS2 and ATP2A2/ATP2A3.
  PTGS2 indirectly activates Prostaglandin E2.
  Prostaglandin E2 activates PTGER2/PTGER4.
  PTGER2/PTGER4 indirectly activates CREB1.
  CREB1 induces expression of TGFB1.
  ATP2A2/ATP2A3 indirectly inhibits CAMK2D group (CAMK2D, CAMK2G, CAMK2A, 107213806 [CAMK2]).
  CAMK2D group phosphorylates MAPK12 group (MAPK12, MAPK11, MAPK13, MAPK14).
  MAPK12 group phosphorylates MAPKAPK2.
  MAPKAPK2 changes state to ALOX5 (phosphorylation).
  TYRO3 binds ELMO1.
  ELMO1 binds DOCK1.
  PROS1 binds MERTK and TYRO3.
  ADGRB1 binds ELMO1.
  107210765 [TIMD4]/107210763 [HAVCR1] activates RAC1.
  STAB1/STAB2 binds GULP1.
  GULP1 activates RAC1.
  ATP8A1 group binds CDC50A/107201797 [TMEM30].
  ATP8A1 group changes state to Phosphatidylserine.
  ATP binds P2RY2/P2RY6/P2RY12.
  UTP binds P2RY2/P2RY6/P2RY12.
  Sphingosine 1-phosphate binds S1PR1.
  S1PR1 activates NFATC2/NFATC1/NFATC3.
  NFATC2/NFATC1/NFATC3 induces expression of HIF1A/ARNT.
  107209691 [CX3CL1] binds 107199901 [CX3CR1].
  107199901 [CX3CR1] indirectly induces expression of MERTK.
  THBS1 binds CD36.
  CD36 indirectly activates MAP2K1/MAP2K2.
  MAP2K1/MAP2K2 phosphorylates MAPK1.
  ANO6 group (ANO6, ANO3, ANO4, ANO5, ANO9) changes state to Phosphatidylserine.
  CD47 binds 107213116 [SIRPA_B1_G]/107213121 [SIRPA_B1_G].
  107213116 [SIRPA_B1_G]/107213121 [SIRPA_B1_G] activates PTPN6, PTPN11 and PECAM1.
  PECAM1 activates PTPN6.
  PECAM1 binds PECAM1.
  ADAM17 group (ADAM17, ADAM10, ADAM9, 107206819 [ADAM9]) inhibits MERTK.
  MEGF10/MEGF11 binds C1QA/C1QB/107213704 [C1QG] and GULP1.
  C1QA/C1QB/107213704 [C1QG] binds LRP1 and SCARF1.
  LRP1 binds GULP1.
  SCARF1 binds GULP1.
  JAK2 phosphorylates MAPK1.
  MAPK1 activates CEBPB.
  CEBPB induces expression of PPARG.
  PPARG binds RXRA.
  PPARG induces expression of MERTK, GAS6, MFGE8 and CD36.
  RAB5A/RAB5C binds TGFBRAP1 group (TGFBRAP1, VPS8, VPS11, VPS18, VPS33A).
  S-Adenosyl-L-methionine activates DNMT3A.
  DNMT3A indirectly inhibits DUSP4 group (DUSP4, DUSP16, DUSP8, DUSP5, DUSP7).
  DUSP4 group inhibits MAPK1.
  NAD+ activates SIRT1.
  SIRT1 activates PBX1.
  PBX1 induces expression of IL10.
  SLC66A1 changes state to L-Arginine.
  VPS11 group (VPS11, VPS18, VPS33A, VPS39, VPS41) binds RAB7A/RAB7B.
  107206555 [LIPA] group (107206555 [LIPA], 107206873 [LIPA], 107206874 [LIPA], 107206998 [LIPA], 107207132 [LIPA]) activates NR1H3 and PPARD/PPARG.
  NR1H3 induces expression of ABCA7/ABCA1 and TGFB1.
  PLA2G15 activates PPARD/PPARG.

Genes
  CASP3 (107203069): caspase-3 [K02187; EC 3.4.22.56]
  CASP7 (107207062): caspase-7 isoform X1 [K04397; EC 3.4.22.60]
  PANX1 (107213544): pannexin-1 [K03443]
  P2RY2 (107212163): P2Y purinoceptor 2 [K04269]
  P2RY6 (107213597): P2Y purinoceptor 6 [K04272]
  P2RY12 (107209016): P2Y purinoceptor 12 [K04298]
  SPHK1 (107212638): sphingosine kinase 1 [K04718; EC 2.7.1.91]
  S1PR1 (107208064): sphingosine 1-phosphate receptor 1 [K04288]
  PLA2G6 (107205116): 85/88 kDa calcium-independent phospholipase A2 isoform X1 [K16343; EC 3.1.1.4]
  ABCA7 (107215571): phospholipid-transporting ATPase ABCA7 isoform X1 [K05641]
  ABCA1 (107216038): phospholipid-transporting ATPase ABCA1 isoform X1 [K05641]
  GPR132 (107206352): probable G-protein coupled receptor 132 [K08426]
  ADAM17 (107201529): disintegrin and metalloproteinase domain-containing protein 17 [K06059; EC 3.4.24.86]
  ADAM10 (107209233): disintegrin and metalloproteinase domain-containing protein 10 isoform X1 [K06704; EC 3.4.24.81]
  107209691: fractalkine-like [K05508]
  107199901: CX3C chemokine receptor 1 [K04192]
  NFATC2 (107213408): nuclear factor of activated T-cells, cytoplasmic 2 [K17332]
  NFATC1 (107200735): nuclear factor of activated T-cells, cytoplasmic 1 isoform X1 [K04446]
  NFATC3 (107209864): nuclear factor of activated T-cells, cytoplasmic 3 isoform X1 [K17333]
  HIF1A (107205385): hypoxia-inducible factor 1-alpha [K08268]
  ARNT (107214656): aryl hydrocarbon receptor nuclear translocator isoform X1 [K09097]
  JAK2 (107216082): tyrosine-protein kinase JAK2 isoform X1 [K04447; EC 2.7.10.2]
  MAPK1 (107211727): mitogen-activated protein kinase 1 [K04371; EC 2.7.11.24]
  CEBPB (107213280): CCAAT/enhancer-binding protein beta [K10048]
  PPARG (107210458): peroxisome proliferator-activated receptor gamma [K08530]
  RXRA (107212084): retinoic acid receptor RXR-alpha [K08524]
  MFGE8 (107209564): lactadherin isoform X1 [K17253]
  GAS6 (107209249): growth arrest-specific protein 6 [K05464]
  MERTK (107201949): tyrosine-protein kinase Mer isoform X1 [K05117; EC 2.7.10.1]
  CD36 (107204560): platelet glycoprotein 4 [K06259]
  THBS1 (107206295): thrombospondin-1 [K16857]
  MAP2K1 (107209483): dual specificity mitogen-activated protein kinase kinase 1 [K04368; EC 2.7.12.2]
  MAP2K2 (107215477): dual specificity mitogen-activated protein kinase kinase 2 [K04369; EC 2.7.12.2]
  PTGS2 (107208209): prostaglandin G/H synthase 2 [K11987; EC 1.14.99.1]
  PTGER2 (107205388): prostaglandin E2 receptor EP2 subtype [K04259]
  PTGER4 (107198462): prostaglandin E2 receptor EP4 subtype [K04261]
  DNMT3A (107198691): DNA (cytosine-5)-methyltransferase 3A [K17398; EC 2.1.1.37]
  CREB1 (107207633): cyclic AMP-responsive element-binding protein 1 [K05870]
  TGFB1 (107198990): transforming growth factor beta-1 proprotein isoform X1 [K13375]
  ATP2A2 (107211646): sarcoplasmic/endoplasmic reticulum calcium ATPase 2 isoform X1 [K05853; EC 7.2.2.10]
  ATP2A3 (107212949): sarcoplasmic/endoplasmic reticulum calcium ATPase 3 [K05853; EC 7.2.2.10]
  CAMK2D (107203083): calcium/calmodulin-dependent protein kinase type II subunit delta isoform X1 [K04515; EC 2.7.11.17]
  CAMK2G (107206815): calcium/calmodulin-dependent protein kinase type II subunit gamma isoform X1 [K04515; EC 2.7.11.17]
  CAMK2A (107210746): calcium/calmodulin-dependent protein kinase type II subunit alpha isoform X1 [K04515; EC 2.7.11.17]
  107213806: calcium/calmodulin-dependent protein kinase type II subunit beta isoform X1 [K04515; EC 2.7.11.17]
  MAPK12 (107204408): LOW QUALITY PROTEIN: mitogen-activated protein kinase 12 [K04441; EC 2.7.11.24]
  MAPK11 (107204409): mitogen-activated protein kinase 11 isoform X1 [K04441; EC 2.7.11.24]
  MAPK13 (107214801): mitogen-activated protein kinase 13 isoform X2 [K04441; EC 2.7.11.24]
  MAPK14 (107214802): mitogen-activated protein kinase 14 isoform X1 [K04441; EC 2.7.11.24]
  MAPKAPK2 (107214766): MAP kinase-activated protein kinase 2 [K04443; EC 2.7.11.1]
  ALOX5 (107207120): arachidonate 5-lipoxygenase [K00461; EC 1.13.11.34]
  DUSP4 (107203160): dual specificity protein phosphatase 4 [K04459; EC 3.1.3.16, 3.1.3.48]
  DUSP16 (107204211): dual specificity protein phosphatase 16 [K04459; EC 3.1.3.16, 3.1.3.48]
  DUSP8 (107206116): dual specificity protein phosphatase 8 isoform X1 [K04459; EC 3.1.3.16, 3.1.3.48]
  DUSP5 (107207150): dual specificity protein phosphatase 5 [K04459; EC 3.1.3.16, 3.1.3.48]
  DUSP7 (107210476): dual specificity protein phosphatase 7 [K04459; EC 3.1.3.16, 3.1.3.48]
  ANO6 (107204614): anoctamin-6 [K19500]
  ANO3 (107205821): anoctamin-3 isoform X1 [K19498]
  ANO4 (107204512): anoctamin-4 isoform X1 [K19499]
  ANO5 (107205840): anoctamin-5 isoform X1 [K19480]
  ANO9 (107205771): anoctamin-9 [K19503]
  BSG (107215435): basigin isoform X1 [K06535]
  XKR8 (107214106): XK-related protein 8 isoform X1 [K26813]
  XKR9 (107200602): LOW QUALITY PROTEIN: XK-related protein 9 [K26814]
  XKR4 (107200769): XK-related protein 4 [K26811]
  XKR7 (107213101): XK-related protein 7 [K26811]
  ATP8A1 (107203029): phospholipid-transporting ATPase IA [K14802; EC 7.6.2.1]
  ATP8A2 (107210219): phospholipid-transporting ATPase IB isoform X1 [K14802; EC 7.6.2.1]
  ATP11C (107203922): phospholipid-transporting ATPase IG isoform X1 [K26934; EC 7.6.2.1]
  ATP11B (107208690): probable phospholipid-transporting ATPase IF isoform X4 [K26934; EC 7.6.2.1]
  ATP11A (107208919): probable phospholipid-transporting ATPase IH isoform X1 [K26934; EC 7.6.2.1]
  107201797: cell cycle control protein 50C-like [K26935]
  CDC50A (107202228): cell cycle control protein 50A isoform X1 [K26935]
  PROS1 (107204815): vitamin K-dependent protein S isoform X1 [K03908]
  ITGAV (107207631): integrin alpha-V [K06487]
  ITGB3 (107215302): integrin beta-3 isoform X1 [K06493]
  ITGB5 (107207337): integrin beta-5 [K06588]
  TYRO3 (107205778): tyrosine-protein kinase receptor TYRO3 isoform X1 [K05116; EC 2.7.10.1]
  ADGRB1 (107200049): adhesion G protein-coupled receptor B1 isoform X1 [K04596]
  107210765: T-cell immunoglobulin and mucin domain-containing protein 4-like [K26936]
  107210763: hepatitis A virus cellular receptor 1 homolog isoform X1 [K20413]
  STAB1 (107210296): stabilin-1 isoform X1 [K19020]
  STAB2 (107204799): stabilin-2 [K19013]
  PTK2 (107199979): focal adhesion kinase 1 isoform X5 [K05725; EC 2.7.10.2]
  BCAR1 (107209875): breast cancer anti-estrogen resistance protein 1 isoform X1 [K05726]
  CRKL (107211597): crk-like protein [K04438]
  CRK (107212927): adapter molecule crk isoform X3 [K04438]
  ELMO1 (107200538): engulfment and cell motility protein 1 isoform X1 [K12366]
  DOCK1 (107206787): dedicator of cytokinesis protein 1 isoform X1 [K13708]
  RAC1 (107211176): ras-related C3 botulinum toxin substrate 1 isoform X1 [K04392]
  107206819: disintegrin and metalloproteinase domain-containing protein 9-like [K06834; EC 3.4.24.-]
  ADAM9 (107213843): disintegrin and metalloproteinase domain-containing protein 9 isoform X1 [K06834; EC 3.4.24.-]
  C1QA (107213706): complement C1q subcomponent subunit A [K03986]
  C1QB (107213705): complement C1q subcomponent subunit B [K03987]
  107213704: complement C1q subcomponent subunit C-like isoform X1 [K03988]
  LRP1 (107198577): prolow-density lipoprotein receptor-related protein 1 [K04550]
  MEGF10 (107198397): multiple epidermal growth factor-like domains protein 10 [K24068]
  MEGF11 (107209212): multiple epidermal growth factor-like domains protein 11 isoform X1 [K24068]
  SCARF1 (107213037): scavenger receptor class F member 1 [K24318]
  GULP1 (107207630): PTB domain-containing engulfment adapter protein 1 isoform X1 [K23285]
  RAB17 (107207284): ras-related protein Rab-17 [K07909]
  RAB5A (107200272): ras-related protein Rab-5A [K07887]
  RAB5C (107215163): ras-related protein Rab-5C [K07889]
  TGFBRAP1 (107208080): transforming growth factor-beta receptor-associated protein 1 [K20177]
  VPS8 (107208674): vacuolar protein sorting-associated protein 8 homolog isoform X1 [K20178]
  VPS11 (107214331): vacuolar protein sorting-associated protein 11 homolog isoform X1 [K20179]
  VPS18 (107206343): vacuolar protein sorting-associated protein 18 homolog [K20181]
  VPS33A (107211770): vacuolar protein sorting-associated protein 33A isoform X1 [K20182]
  RAB14 (107212148): ras-related protein Rab-14 [K07881]
  VPS39 (107206142): vam6/Vps39-like protein isoform X1 [K20183]
  VPS41 (107200215): vacuolar protein sorting-associated protein 41 homolog isoform X1 [K20184]
  RAB7A (107210366): ras-related protein Rab-7a [K07897; EC 3.6.5.2]
  RAB7B (107214817): ras-related protein Rab-7b isoform X1 [K07898]
  SLC66A1 (107213690): lysosomal amino acid transporter 1 homolog isoform X1 [K23678]
  ARG2 (107205365): arginase-2, mitochondrial [K01476; EC 3.5.3.1]
  ODC1 (107202500): ornithine decarboxylase [K01581; EC 4.1.1.17]
  CH25H (107206999): cholesterol 25-hydroxylase [K10223; EC 1.14.99.38]
  NR1H3 (107205450): oxysterols receptor LXR-alpha isoform X1 [K08536]
  CPT1A (107205732): carnitine O-palmitoyltransferase 1, liver isoform [K08765; EC 2.3.1.21]
  107209600: cytochrome b-c1 complex subunit Rieske, mitochondrial [K00411; EC 7.1.1.8]
  SIRT1 (107206664): NAD-dependent protein deacetylase sirtuin-1 isoform X1 [K11411; EC 2.3.1.286]
  PBX1 (107208314): pre-B-cell leukemia transcription factor 1 isoform X1 [K09355]
  IL10 (107199487): interleukin-10 [K05443]
  107206555: lipase member K-like [K01052; EC 3.1.1.13]
  107206873: lysosomal acid lipase/cholesteryl ester hydrolase-like [K01052; EC 3.1.1.13]
  107206874: lysosomal acid lipase/cholesteryl ester hydrolase-like [K01052; EC 3.1.1.13]
  107206998: putative lysosomal acid lipase/cholesteryl ester hydrolase [K01052; EC 3.1.1.13]
  107207132: putative lysosomal acid lipase/cholesteryl ester hydrolase [K01052; EC 3.1.1.13]
  PLA2G15 (107209753): group XV phospholipase A2 isoform X1 [K06129; EC 3.1.1.5]
  PPARD (107214960): peroxisome proliferator-activated receptor delta isoform X1 [K04504]
  SLC2A1 (107213771): solute carrier family 2, facilitated glucose transporter member 1 isoform X1 [K07299]
  SLC16A1 (107214977): monocarboxylate transporter 1 [K08179]
  107202355: serine/threonine-protein kinase Sgk1 isoform X1 [K13302; EC 2.7.11.1]
  CD47 (107208611): leukocyte surface antigen CD47 isoform X1 [K06266]
  CD24 (107202563): signal transducer CD24 [K06469]
  PECAM1 (107212362): platelet endothelial cell adhesion molecule isoform X1 [K06471]
  107213116: tyrosine-protein phosphatase non-receptor type substrate 1-like [K06551]
  107213121: LOW QUALITY PROTEIN: tyrosine-protein phosphatase non-receptor type substrate 1-like [K06551]
  PTPN6 (107208334): tyrosine-protein phosphatase non-receptor type 6 isoform X3 [K05697; EC 3.1.3.48]
  PTPN11 (107211728): tyrosine-protein phosphatase non-receptor type 11 isoform X1 [K07293; EC 3.1.3.48]
